MapMan bin: Protein translocation > peroxisome > importomer translocation system > cargo-receptor system > component Pex7
Species: Amborella trichopoda
Database: MapMan bin assignment (PLAZA 5.0)
Identifier: 23.4.1.1.2
Parent bin: Protein translocation > peroxisome > importomer translocation system > cargo-receptor system

Genes assigned to this bin (1):
- ATR0706G060
